Pathway: Nitrogen metabolism - Solidesulfovibrio sp. DCME
KEGG pathway soli00910
Organism: Solidesulfovibrio sp. DCME (Prokaryotes > Bacteria > Thermodesulfobacteriota > Solidesulfovibrio)
Projected from a reference pathway through KEGG orthologs, so not all of it need apply to this organism.
Only part of this genome's gene assignments is listed here.
Class: Metabolism > Energy metabolism

[Reactions]
  Nitrogen => Ammonia. 16 ATP + Nitrogen + 8 Reduced ferredoxin + 8 H+ + 16 H2O <=> 16 Orthophosphate + 16 ADP + 8 Oxidized ferredoxin + 2 Ammonia + Hydrogen (R05185, EC 1.18.6.1). Catalysed by nitrogenase iron protein NifH: nifH (ACP59X_09155), nifH (ACP59X_20700).
  Nitrite => Ammonia. Ammonia + 2 H2O + 6 Ferricytochrome c <=> Nitrite + 6 Ferrocytochrome c + 6 H+ (R05712, EC 1.7.2.2). Catalysed by cytochrome c nitrite reductase small subunit: nrfH (ACP59X_05720).
  L-Glutamate <=> Ammonia. L-Glutamate + NADP+ + H2O <=> 2-Oxoglutarate + Ammonia + NADPH + H+ (R00248, EC 1.4.1.13). Catalysed by glutamate synthase (NADPH) small chain: gltA (ACP59X_03900), ACP59X_09455.
  L-Glutamine => L-Glutamate. 2 L-Glutamate + NADP+ <=> L-Glutamine + 2-Oxoglutarate + NADPH + H+ (R00114, EC 1.4.1.13). Catalysed by glutamate synthase (NADPH) small chain: gltA, ACP59X_09455.
  Hydroxylamine => Ammonia. Ammonia + NAD+ + H2O <=> Hydroxylamine + NADH + H+ (R00143, EC 1.7.99.1). Catalysed by hydroxylamine reductase: hcp (ACP59X_19990).
